RNA biosynthesis > RNA polymerase II-dependent transcription > transcription co-activation > SAGA complex > HAT histone acetyltransferase module > component ADA2
Punica granatum, MapMan bin assignment (PLAZA 5.0)

Identifier: 15.3.4.3.1.2
Parent bin: RNA biosynthesis > RNA polymerase II-dependent transcription > transcription co-activation > SAGA complex > HAT histone acetyltransferase module

Genes assigned to this bin (1):
- PGR042G1747
